# Vesicle trafficking > post-Golgi trafficking > vesicle tethering > RAB-GTPase membrane association > RAB-GDI displacement factor (GDF) activities

Organism: Brassica oleracea
Source: MapMan bin assignment (PLAZA 5.0)

Vesicle trafficking > post-Golgi trafficking > vesicle tethering > RAB-GTPase membrane association > RAB-GDI displacement factor (GDF) activities > A-class Rab-GDF protein (5):
- BolC3t12839H
- BolC2t06222H
- BolC5t34340H
- BolC3t16747H
- BolC3t12639H

Vesicle trafficking > post-Golgi trafficking > vesicle tethering > RAB-GTPase membrane association > RAB-GDI displacement factor (GDF) activities > B-G-class Rab-GDF protein (22):
- BolC1t00944H
- BolC1t05034H
- BolC1t05035H
- BolC1t05036H
- BolC3t12596H
- BolC3t12890H
- BolC3t14901H
- BolC3t21546H
- BolC4t22323H
- BolC4t28322H
- BolC5t29443H
- BolC5t30310H
- BolC5t34079H
- BolC6t36089H
- BolC6t36141H
- BolC6t36775H
- BolC6t37502H
- BolC8t46898H
- BolC8t50762H
- BolC8t51916H
- BolC9t57602H
- BolC9t59894H

Vesicle trafficking > post-Golgi trafficking > vesicle tethering > RAB-GTPase membrane association > RAB-GDI displacement factor (GDF) activities > H-class Rab-GDF protein (4):
BolC2t07916H, BolC2t07912H, BolC1t04893H, BolC1t02323H

Identifier: 22.3.4.4.3
Parent bin: Vesicle trafficking > post-Golgi trafficking > vesicle tethering > RAB-GTPase membrane association
Child terms with annotated genes: Vesicle trafficking > post-Golgi trafficking > vesicle tethering > RAB-GTPase membrane association > RAB-GDI displacement factor (GDF) activities > A-class Rab-GDF protein (5); Vesicle trafficking > post-Golgi trafficking > vesicle tethering > RAB-GTPase membrane association > RAB-GDI displacement factor (GDF) activities > B-G-class Rab-GDF protein (22); Vesicle trafficking > post-Golgi trafficking > vesicle tethering > RAB-GTPase membrane association > RAB-GDI displacement factor (GDF) activities > H-class Rab-GDF protein (4)
